Arhgef10
Organism: Mus musculus (translated from human by orthology)
Evidence: text mining, prediction, high-throughput screens or automatic expansion of pathway diagrams; not curated as such by hand
Identifier: Q8C033
Protein name: Rho guanine nucleotide exchange factor 10

Text-mined or predicted regulation:
1. Transcription factors without a cited paper, each regulates transcription of Arhgef10: Ctcf, Egr1, Esr1, Foxp1, Gata3, Mitf, Prdm14, Runx1, Spi1, Stat1, Tfap2c, Vdr [PAZAR, DoRothEA confidence D]; Fos, Foxa1 [HOCOMOCO, PAZAR, DoRothEA confidence C]; Foxp2, Znf263 [ReMap, DoRothEA confidence D]